Organism: Absidia repens. Proteins placed by automatic annotation (unreviewed entries).

Other members. Genes: BCR42DRAFT_410005 (A0A1X2ING4)

Pathway: ergosterol biosynthesis (steroid metabolism) in Absidia repens.
